UDP-alpha-D-glucuronate biosynthesis in Acetoanaerobium noterae

Class: Nucleotide-sugar biosynthesis. Proteins placed by automatic annotation (unreviewed entries).

Sub-pathway: UDP-alpha-D-glucuronate from UDP-alpha-D-glucose
Step 1 of 1: UDP-glucose 6-dehydrogenase (EC 1.1.1.22). Genes: SAMN02745120_1305 (A0A1T5AZE6)
  UDP-alpha-D-glucose + 2 NAD(+) + H2O = UDP-alpha-D-glucuronate + 2 NADH + 3 H(+) [RHEA:23596]
